Arachidonic acid metabolism - Vanessa cardui (painted lady)
KEGG pathway vcd00590
Organism: Vanessa cardui (painted lady) (Eukaryotes > Animals > Insects > Lepidoptera)
The steps and any description are KEGG's general ones. This genome's genes are matched to them by orthology.
Class: Metabolism > Lipid metabolism

Reactions:
  Phosphatidylcholine <=> Arachidonate. Phosphatidylcholine + H2O <=> 1-Acyl-sn-glycero-3-phosphocholine + Arachidonate (R01317, EC 3.1.1.4). Catalysed by secretory phospholipase A2: GXIVsPLA2 (124536757), LOC124533034 (124533034), LOC124535204 (124535204), LOC124541611 (124541611); phospholipase B1, membrane-associated: LOC124532596 (124532596); calcium-independent phospholipase A2: iPLA2-VIA (124536510).
  Prostaglandin F2alpha => 15-Keto-prostaglandin F2alpha. Prostaglandin F2alpha + NAD+ <=> 15-Keto-prostaglandin F2alpha + NADH + H+ (R02683, EC 1.1.1.141). Catalysed by 15-hydroxyprostaglandin dehydrogenase (NAD): LOC124530020 (124530020), Adh (124533341), LOC124533375 (124533375), LOC124533602 (124533602), LOC124533836 (124533836), LOC124536013 (124536013).
  Prostaglandin H2 <=> Prostaglandin E2 (R02265, EC 5.3.99.3). Catalysed by microsomal prostaglandin-E synthase 2: Su(P) (124543207); cytosolic prostaglandin-E synthase: 124541582, 124535317.
  Prostaglandin E2 => (5Z,13E)-11alpha-Hydroxy-9,15-dioxoprost-5,13-dienoate. Prostaglandin E2 + NAD+ <=> (5Z,13E)-11alpha-Hydroxy-9,15-dioxoprost-5,13-dienoate + NADH + H+ (R02580, EC 1.1.1.141). Catalysed by 15-hydroxyprostaglandin dehydrogenase (NAD): LOC124530020, Adh, LOC124533375, LOC124533602, LOC124533836, LOC124536013.
  (5Z,13E)-11alpha-Hydroxy-9,15-dioxoprost-5,13-dienoate => (5Z)-11alpha-Hydroxy-9,15-dioxoprostanoate. (5Z)-11alpha-Hydroxy-9,15-dioxoprostanoate + NAD+ <=> (5Z,13E)-11alpha-Hydroxy-9,15-dioxoprost-5,13-dienoate + NADH + H+ (R04556, EC 1.3.1.48). Catalysed by prostaglandin reductase 1: 124537634, 124529829, 124529884, 124529903, 124529967, 124529992, 124530024, 124530025, 124530026, 124530035, 124530055, 124530074, 124530094, 124530095, 124530096, 124530648, 124531894, 124531895, 124534362.
  (5Z,13E)-11alpha-Hydroxy-9,15-dioxoprost-5,13-dienoate => (5Z)-11alpha-Hydroxy-9,15-dioxoprostanoate. (5Z)-11alpha-Hydroxy-9,15-dioxoprostanoate + NADP+ <=> (5Z,13E)-11alpha-Hydroxy-9,15-dioxoprost-5,13-dienoate + NADPH + H+ (R04557, EC 1.3.1.48). Catalysed by prostaglandin reductase 1: 124537634, 124529829, 124529884, 124529903, 124529967, 124529992, 124530024, 124530025, 124530026, 124530035, 124530055, 124530074, 124530094, 124530095, 124530096, 124530648, 124531894, 124531895, 124534362.
  Prostaglandin E2 => Prostaglandin F2alpha. Prostaglandin F2alpha + NADP+ <=> Prostaglandin E2 + NADPH + H+ (R02581, EC 1.1.1.184, 1.1.1.189). Catalysed by carbonyl reductase 1: 124530885, 124530902, 124531080, 124531170, 124533591, 124534711, 124540058, 124540491, 124540502, 124540546; carbonyl reductase 3: 124540568.
  Prostaglandin H2 <=> Prostaglandin D2 (R02266, EC 5.3.99.2). Catalysed by prostaglandin-H2 D-isomerase / glutathione transferase: LOC124536765 (124536765), LOC124536766 (124536766), LOC124536767 (124536767), LOC124536768 (124536768), LOC124536903 (124536903), LOC124535151 (124535151), LOC124535158 (124535158).
  Prostaglandin H2 => Prostaglandin F2alpha. Thioredoxin + Prostaglandin H2 <=> Thioredoxin disulfide + Prostaglandin F2alpha (R09506, EC 1.11.1.20). Catalysed by prostamide/prostaglandin F2alpha synthase: 124540816.
  15(S)-HPETE => (15S)-15-Hydroxy-5,8,11-cis-13-trans-eicosatetraenoate. 2 Glutathione + 15(S)-HPETE <=> Glutathione disulfide + (15S)-15-Hydroxy-5,8,11-cis-13-trans-eicosatetraenoate + H2O (R07035, EC 1.11.1.12). Catalysed by phospholipid-hydroperoxide glutathione peroxidase: Gtpx (124543819).
  Leukotriene A4 => Leukotriene B4. Leukotriene A4 + H2O <=> Leukotriene B4 (R03057, EC 3.3.2.6). Catalysed by leukotriene-A4 hydrolase: LOC124537638 (124537638).
  Leukotriene B4 => 12-Keto-leukotriene B4. Leukotriene B4 + NAD+ <=> 12-Keto-leukotriene B4 + H+ + NADH (R03863, EC 1.3.1.48). Catalysed by prostaglandin reductase 1: 124537634, 124529829, 124529884, 124529903, 124529967, 124529992, 124530024, 124530025, 124530026, 124530035, 124530055, 124530074, 124530094, 124530095, 124530096, 124530648, 124531894, 124531895, 124534362.
  Leukotriene B4 => 12-Keto-leukotriene B4. Leukotriene B4 + NADP+ <=> 12-Keto-leukotriene B4 + H+ + NADPH (R03864, EC 1.3.1.48). Catalysed by prostaglandin reductase 1: 124537634, 124529829, 124529884, 124529903, 124529967, 124529992, 124530024, 124530025, 124530026, 124530035, 124530055, 124530074, 124530094, 124530095, 124530096, 124530648, 124531894, 124531895, 124534362.
  Leukotriene C4 => Leukotriene D4. Leukotriene C4 + H2O <=> Leukotriene D4 + L-Glutamate (R09875, EC 3.4.19.14). Catalysed by gamma-glutamyltranspeptidase / glutathione hydrolase / leukotriene-C4 hydrolase: LOC124534314 (124534314), LOC124534476 (124534476).
  5(S)-HPETE => 5(S)-HETE. 2 Glutathione + 5(S)-HPETE <=> Glutathione disulfide + 5(S)-HETE + H2O (R07034, EC 1.11.1.12). Catalysed by phospholipid-hydroperoxide glutathione peroxidase: Gtpx.
  12(S)-HPETE => 12(S)-HETE. 2 Glutathione + 12(S)-HPETE <=> Glutathione disulfide + 12(S)-HETE + H2O (R13043, EC 1.11.1.12). Catalysed by phospholipid-hydroperoxide glutathione peroxidase: Gtpx.
